Organism: Camelina sativa
Source: PlantRegMap
Method: promoter motif matches that lie in conserved elements or pass the FunTFBS conservation filter

Targets with a functional binding site (FunTFBS) (43):
Csa01g003450, Csa01g024390, Csa03g019300, Csa03g060470, Csa03g060480, Csa05g024220, Csa05g024230, Csa05g043140, Csa07g009980, Csa07g009990, Csa07g063560, Csa08g014410, Csa09g002500, Csa09g002510, Csa09g098480, Csa10g004500, Csa11g004220, Csa11g004230, Csa11g006870, Csa11g035400, Csa11g075930, Csa11g099360, Csa12g013580, Csa13g023510, Csa13g028090,
Csa13g030610, Csa14g005880, Csa14g018630, Csa14g063770, Csa15g003570, Csa16g025300, Csa16g038580, Csa16g048050, Csa16g049580, Csa17g007920, Csa17g093540, Csa17g093550, Csa17g095340, Csa19g009970, Csa19g016880, Csa20g021820, Csa20g032560, Csa20g066870

Regulon: Csa14g025060 targets
